# Glycerolipid metabolism - Leifsonia xyli subsp. xyli CTCB07
KEGG pathway lxx00561
Organism: Leifsonia xyli subsp. xyli CTCB07 (Prokaryotes > Bacteria > Actinomycetota > Leifsonia)
Genes are placed on KEGG's reference pathway by orthology. The organism may not use every step.
Class: Metabolism > Lipid metabolism

[Reactions]
1-Acyl-sn-glycerol 3-phosphate => Phosphatidate. Phosphatidate + CoA <=> 1-Acyl-sn-glycerol 3-phosphate + Acyl-CoA (R02241, EC 2.3.1.51). Catalysed by 1-acyl-sn-glycerol-3-phosphate acyltransferase: plsC (Lxx12140), plsC (Lxx15420).
sn-Glycerol 3-phosphate => Glycerol. sn-Glycerol 3-phosphate + H2O <=> Glycerol + Orthophosphate (R00841, EC 3.1.3.21). Catalysed by glycerol-1-phosphatase: Lxx01420.
Glycerol => sn-Glycerol 3-phosphate. ATP + Glycerol <=> ADP + sn-Glycerol 3-phosphate (R00847, EC 2.7.1.30). Catalysed by glycerol kinase: glpk (Lxx04420).
1,2-Diacyl-sn-glycerol => 3-D-Glucosyl-1,2-diacylglycerol. UDP-glucose + 1,2-Diacyl-sn-glycerol <=> UDP + 3-D-Glucosyl-1,2-diacylglycerol (R02689, EC 2.4.1.336). Catalysed by 1,2-diacylglycerol 3-beta-glucosyltransferase: Lxx14000.
Glycerone => Glycerone phosphate. Phosphoenolpyruvate + Glycerone <=> Pyruvate + Glycerone phosphate (R01012, EC 2.7.1.121). Catalysed by phosphoenolpyruvate---glycerone phosphotransferase subunit DhaK: dak1 (Lxx09870); phosphoenolpyruvate---glycerone phosphotransferase subunit DhaL: dak2 (Lxx09880); phosphoenolpyruvate---glycerone phosphotransferase subunit DhaM: hpr (Lxx09890).
D-Glycerate => 2-Phospho-D-glycerate. D-Glycerate + ATP <=> 2-Phospho-D-glycerate + ADP (R08572, EC 2.7.1.165). Catalysed by glycerate 2-kinase: pgk (Lxx06640).
